MapMan bin: Lipid metabolism > lipid degradation > sphingolipid degradation > ceramidase activities > neutral ceramidase (NCER)
Species: Musa acuminata
Database: MapMan bin assignment (PLAZA 5.0)
Identifier: 5.7.5.2.1
Parent bin: Lipid metabolism > lipid degradation > sphingolipid degradation > ceramidase activities

Genes assigned to this bin (2):
- Ma04_g08420
- Ma07_g26160
